# Glycosaminoglycan biosynthesis - heparan sulfate / heparin - Gallus gallus (chicken)
KEGG pathway gga00534
Organism: Gallus gallus (chicken) (Eukaryotes > Animals > Birds > Galliformes)
Genes are placed on KEGG's reference pathway by orthology. The organism may not use every step.
Class: Metabolism > Glycan biosynthesis and metabolism

Heparan sulfate (HS) and heparin (Hep) are glycosaminoglycans with repeating disaccharide units that consist of alternating residues of alpha-D-glucosamine (GlcN) and uronic acid, the latter being either beta-D-glucuronic acid (GlcA) or alpha-L-iduronic acid (IdoA). In these sugar residues, sulfation modification may be performed at various positions. Structural studies show that Hep possesses a higher degree of sulfation than HS. The biosynthesis of HS/Hep occurs with the addition of the first GlcNAc residue by EXTL3 glycosyltransferase after completion of tetrasaccharide linkage region attached to serine residue of a core protein. The chain polymeraization is then catalyzed by EXT1 and EXT2 transferases. As the chain polymerizes, HS/Hep undergoes a series of modification reactions including N-deacetylation, N-sulfation, epimerization, and subsequently O-sulfation. As final products of biosynthesis, HS is present in the form of hepran sulfate proteoglycan (HSPG) whereas Hep exists as a sugar chain without a core protein. The proteoglycan families with HS, as well as CS (chondroitin sulfate), DS (dermatan sulfate), and KS (keratan sulfate), are composed of two main types depending on the subcellular locations: cell membrane and extracellular matrix. HS/Hep has been shown to bind to a variety of molecules, such as growth factors, chemokines, morphogens, and extracellular matrix components.

Glycosaminoglycan biosynthesis, heparan sulfate backbone (module M00059, complete in this genome):
Step 1: (Gal)2 (GlcA)1 (Xyl)1 (Ser)1 => (Gal)2 (GlcA)1 (GlcNAc)1 (Xyl)1 (Ser)1. UDP-N-acetyl-D-glucosamine + G00157 <=> UDP + G00162 (R05930, EC 2.4.1.223). Catalysed by alpha-1,4-N-acetylglucosaminyltransferase EXTL2: EXTL2 (424465); alpha-1,4-N-acetylglucosaminyltransferase EXTL3: EXTL3 (422022).
Step 2: (Gal)2 (GlcA)1 (GlcNAc)1 (Xyl)1 (Ser)1 => (Gal)2 (GlcA)2 (GlcNAc)1 (Xyl)1 (Ser)1. UDP-D-glucuronate + G00162 <=> UDP + G00163 (R05935, EC 2.4.1.225). Catalysed by glucuronyl/N-acetylglucosaminyl transferase EXT1: EXT1 (100858205), EXTL1 (100859367); glucuronyl/N-acetylglucosaminyl transferase EXT2: EXT2 (425859).
Step 3: (Gal)2 (GlcA)2 (GlcNAc)1 (Xyl)1 (Ser)1 => (Gal)2 (GlcA)2 (GlcNAc)2 (Xyl)1 (Ser)1. UDP-N-acetyl-D-glucosamine + G00163 <=> UDP + G00164 (R05936, EC 2.4.1.224). Catalysed by alpha-1,4-N-acetylglucosaminyltransferase EXTL3: EXTL3.

Glycosaminoglycan biosynthesis, linkage tetrasaccharide (module M00057, partly present):
Step 1: [Protein]-L-serine => (Xyl)1 (Ser)1. UDP-D-xylose + [Protein]-L-serine <=> UDP + G00154 (R05925, EC 2.4.2.26). Catalysed by protein xylosyltransferase: XYLT1 (414781), XYLT2 (414780).
Step 2: (Xyl)1 (Ser)1 => (Gal)1 (Xyl)1 (Ser)1. UDP-D-galactose + G00154 <=> UDP + G00155 (R05926, EC 2.4.1.133). Catalysed by xylosylprotein 4-beta-galactosyltransferase: B4GALT7 (416359).
Step 3: (Gal)1 (Xyl)1 (Ser)1 => (Gal)2 (Xyl)1 (Ser)1. UDP-D-galactose + G00155 <=> UDP + G00156 (R05927, EC 2.4.1.134). Catalysed by galactosylxylosylprotein 3-beta-galactosyltransferase: B3GALT6 (428185).
Step 4: (Gal)2 (Xyl)1 (Ser)1 => (Gal)2 (GlcA)1 (Xyl)1 (Ser)1. Reaction R05928. No gene is listed for this step.

Further reactions:
G00164 + UDP-D-glucuronate <=> G00165 + UDP (R10138, EC 2.4.1.225). Catalysed by glucuronyl/N-acetylglucosaminyl transferase EXT1: EXT1, EXTL1; glucuronyl/N-acetylglucosaminyl transferase EXT2: EXT2.
G00165 + UDP-N-acetyl-D-glucosamine <=> G13062 + UDP (R10139, EC 2.4.1.224). Catalysed by glucuronyl/N-acetylglucosaminyl transferase EXT1: EXT1, EXTL1; glucuronyl/N-acetylglucosaminyl transferase EXT2: EXT2.

Other genes on the map:
NDST1 (416274): bifunctional heparan sulfate N-deacetylase/N-sulfotransferase 1 isoform X1 [K02576; EC 3.5.1.-, 2.8.2.8]
NDST2 (423738): bifunctional heparan sulfate N-deacetylase/N-sulfotransferase 2 [K02577; EC 3.5.1.-, 2.8.2.8]
NDST3 (428769): bifunctional heparan sulfate N-deacetylase/N-sulfotransferase 3 isoform X1 [K02578; EC 3.5.1.-, 2.8.2.8]
NDST4 (422686): bifunctional heparan sulfate N-deacetylase/N-sulfotransferase 4 [K02579; EC 3.5.1.-, 2.8.2.8]
GLCE (415566): D-glucuronyl C5-epimerase isoform X1 [K01793; EC 5.1.3.17]
HS2ST1 (395140): heparan sulfate 2-O-sulfotransferase 1 [K02513; EC 2.8.2.-]
HS6ST1 (395141): heparan-sulfate 6-O-sulfotransferase 1 [K02514; EC 2.8.2.-]
HS6ST2 (395150): heparan-sulfate 6-O-sulfotransferase 2 [K08102; EC 2.8.2.-]
HS6ST3 (428025): heparan-sulfate 6-O-sulfotransferase 3 [K08103; EC 2.8.2.-]
HS3ST1 (422840): heparan sulfate glucosamine 3-O-sulfotransferase 1 [K01024; EC 2.8.2.23]
HS3ST1L (423822): heparan sulfate glucosamine 3-O-sulfotransferase 1 [K01024; EC 2.8.2.23]
HS3ST2 (416581): heparan sulfate glucosamine 3-O-sulfotransferase 2 [K07808; EC 2.8.2.29]
HS3ST3A1 (769490): heparan sulfate glucosamine 3-O-sulfotransferase 3A1 [K07809; EC 2.8.2.30]
HS3ST3B1L (769421): heparan sulfate glucosamine 3-O-sulfotransferase 3B1 isoform X1 [K07809; EC 2.8.2.30]
HS3ST5 (428621): heparan sulfate glucosamine 3-O-sulfotransferase 5 [K08104; EC 2.8.2.23]

Compounds on the reference map, across all species:
Acetate; 3'-Phosphoadenylyl sulfate; Adenosine 3',5'-bisphosphate; [Protein]-L-serine; (Xyl)1 (Ser)1; (Gal)1 (Xyl)1 (Ser)1; (Gal)2 (Xyl)1 (Ser)1; (Gal)2 (GlcA)1 (Xyl)1 (Ser)1; (Gal)2 (GlcA)1 (GlcNAc)1 (Xyl)1 (Ser)1; (Gal)2 (GlcA)2 (GlcNAc)1 (Xyl)1 (Ser)1; (Gal)2 (GlcA)2 (GlcNAc)2 (Xyl)1 (Ser)1

Modules complete in this genome:
Glycosaminoglycan biosynthesis, heparan sulfate backbone (M00059)

Related pathways:
Glycosaminoglycan degradation

References:
Kim BT et al. Human tumor suppressor EXT gene family members EXTL1 and EXTL3 encode alpha 1,4- N-acetylglucosaminyltransferases that likely are involved in heparan sulfate/ heparin biosynthesis. Proc Natl Acad Sci U S A 98:7176-81 (2001) doi:10.1073/pnas.131188498
Kitagawa H et al. The tumor suppressor EXT-like gene EXTL2 encodes an alpha1, 4-N-acetylhexosaminyltransferase that transfers N-acetylgalactosamine and N-acetylglucosamine to the common glycosaminoglycan-protein linkage region. The key enzyme for the chain initiation of heparan sulfate. J Biol Chem 274:13933-7 (1999) doi:10.1074/jbc.274.20.13933
Lind T et al. The putative tumor suppressors EXT1 and EXT2 are glycosyltransferases required for the biosynthesis of heparan sulfate. J Biol Chem 273:26265-8 (1998) PMID:9756849
Li JP et al. Characterization of the D-glucuronyl C5-epimerase involved in the biosynthesis of heparin and heparan sulfate. J Biol Chem 276:20069-77 (2001) doi:10.1074/jbc.M011783200
Habuchi O. Diversity and functions of glycosaminoglycan sulfotransferases. Biochim Biophys Acta 1474:115-27 (2000) doi:10.1016/S0304-4165(00)00016-7
Rosenberg RD et al. Heparan sulfate proteoglycans of the cardiovascular system. Specific structures emerge but how is synthesis regulated? J Clin Invest 99:2062-70 (1997) PMID:9151776
Liu J et al. Expression of heparan sulfate D-glucosaminyl 3-O-sulfotransferase isoforms reveals novel substrate specificities. J Biol Chem 274:5185-92 (1999) PMID:9988768
Shukla D et al. A novel role for 3-O-sulfated heparan sulfate in herpes simplex virus 1 entry. Cell 99:13-22 (1999) doi:10.1016/S0092-8674(00)80058-6
Moon AF et al. Structural analysis of the sulfotransferase (3-o-sulfotransferase isoform 3) involved in the biosynthesis of an entry receptor for herpes simplex virus 1. J Biol Chem 279:45185-93 (2004) doi:10.1074/jbc.M405013200
Chen J and Liu J. Characterization of the structure of antithrombin-binding heparan sulfate generated by heparan sulfate 3-O-sulfotransferase 5. Biochim Biophys Acta 1725:190-200 (2005) doi:10.1016/j.bbagen.2005.06.012
